Pyrimidine salvage in Xianfuyuplasma coldseepsis zrk13

Genome GCF_014023125.1 (Mycoplasmota); 10 of 11 orthologous groups present.

- Cdd, Cytidine deaminase (COG0295; EC 3.5.4.5): G4Z02_RS09175 (WP_258877722.1, 130 aa)
  (1) cytidine + H2O + H(+) = uridine + NH4(+). (2) 2'-deoxycytidine + H2O + H(+) = 2'-deoxyuridine + NH4(+)
- SsnA, Cytosine deaminase (COG0402; EC 3.5.4.1): G4Z02_RS01150 (WP_258878018.1, 431 aa)
  cytosine + H2O + H(+) = uracil + NH4(+)
- Upp, Uracil phosphoribosyltransferase (COG0035; EC 2.4.2.9): G4Z02_RS06505 (WP_258877213.1, 208 aa)
  UMP + diphosphate = 5-phospho-alpha-D-ribose 1-diphosphate + uracil
- PyrR, Uracil phosphoribosyltransferase (COG2065; EC 2.4.2.9): G4Z02_RS03830 (WP_309544599.1, 172 aa)
  UMP + diphosphate = 5-phospho-alpha-D-ribose 1-diphosphate + uracil
- Udk, Uridine kinase (COG0572; EC 2.7.1.48): G4Z02_RS00130 (WP_258877823.1, 546 aa), G4Z02_RS03065 (WP_258878396.1, 191 aa), G4Z02_RS07640 (WP_258877420.1, 210 aa), G4Z02_RS08340 (WP_258877558.1, 188 aa)
  (1) uridine + ATP = UMP + ADP + H(+). (2) cytidine + ATP = CMP + ADP + H(+)
- DeoA, Thymidine phosphorylase (COG0213; EC 2.4.2.4): G4Z02_RS08705 (WP_258877630.1, 434 aa)
  thymidine + phosphate = 2-deoxy-alpha-D-ribose 1-phosphate + thymine
- NrdA, Ribonucleotide reductase alpha subunit (COG0209; EC 1.17.4.1): G4Z02_RS03790 (WP_258878534.1, 843 aa)
  a 2'-deoxyribonucleoside 5'-diphosphate + [thioredoxin]-disulfide + H2O = a ribonucleoside 5'-diphosphate + [thioredoxin]-dithiol
- Tdk, Thymidine kinase (COG1435; EC 2.7.1.21): G4Z02_RS04390 (WP_258878651.1, 201 aa)
  thymidine + ATP = dTMP + ADP + H(+)
- Udp, Uridine phosphorylase (COG2820; EC 2.4.2.3): G4Z02_RS02525 (WP_258878290.1, 256 aa), G4Z02_RS05715 (WP_258877057.1, 253 aa)
  uridine + phosphate = alpha-D-ribose 1-phosphate + uracil
- URH1, Pyrimidine-specific ribonucleoside hydrolase (COG1957; EC 3.2.2.8): G4Z02_RS00370 (WP_258877863.1, 311 aa)
  a pyrimidine ribonucleoside + H2O = a pyrimidine nucleobase + D-ribose
Not found in this genome: NrdB (COG0208)
